DTTP biosynthesis in Trichococcus pasteurii

Class: Pyrimidine metabolism. Proteins placed by automatic annotation (unreviewed entries).

Member: thymidylate synthase (EC 2.1.1.45). Genes: thyA (TPAS_296, A0A1W1IC80)
  dUMP + (6R)-5,10-methylene-5,6,7,8-tetrahydrofolate = 7,8-dihydrofolate + dTMP [RHEA:12104]
